Isoprenoid biosynthesis in Catenovulum sediminis WS1-A

Genome GCF_007289895.1 (Gammaproteobacteria); 10 of 18 orthologous groups present.

- GlpA, Glycerol-3-phosphate dehydrogenase (COG0578; EC 1.1.5.3): FNT16_RS07435 (WP_246072425.1, 484 aa), FNT16_RS17835 (WP_143873097.1, 509 aa)
- GpsA, Glycerol-3-phosphate dehydrogenase (COG0240; EC 1.1.1.94): FNT16_RS03605 (WP_185976672.1, 94 aa), FNT16_RS04775 (WP_143870472.1, 335 aa)
- LldD, Isopentenyl-diphosphate delta-isomerase (COG1304; EC 5.3.3.2): FNT16_RS00955 (WP_143869788.1, 379 aa)
- Dxr, 1-deoxy-D-xylulose 5-phosphate reductoisomerase (COG0743; EC 1.1.1.267): FNT16_RS14580 (WP_143872263.1, 394 aa)
- IspA, Geranylgeranyl pyrophosphate synthase (COG0142; EC 2.5.1.10): FNT16_RS02935 (WP_143870149.1, 323 aa), FNT16_RS14245 (WP_143872197.1, 294 aa)
- IspD, 2-C-methyl-D-erythritol 4-phosphate cytidylyltransferase (COG1211; EC 2.7.7.60): FNT16_RS01710 (WP_143869926.1, 230 aa)
- IspE, 4-diphosphocytidyl-2-C-methyl-D-erythritol 2-phosphate synthase (COG1947; EC 2.7.1.148): FNT16_RS16740 (WP_143872661.1, 286 aa)
- IspF, 2-C-methyl-D-erythritol 2,4-cyclodiphosphate synthase (COG0245; EC 4.6.1.12): FNT16_RS01705 (WP_185976736.1, 158 aa)
- IspG, 4-hydroxy-3-methylbut-2-enyl diphosphate synthase IspG/GcpE (COG0821; EC 1.17.7.1;EC 1.17.7.3): FNT16_RS15230 (WP_143872385.1, 372 aa)
- IspH, 4-Hydroxy-3-methylbut-2-enyl diphosphate reductase IspH (COG0761; EC 1.17.7.4): FNT16_RS09215 (WP_143871313.1, 309 aa)
Not found in this genome: DAK1 (COG2376), GldA (COG0371), PksG (COG3425), HMG1 (COG1257), ERG12 (COG1577), ERG8 (COG3890), MVD1 (COG3407), Idi (COG1443)
